L-valine degradation in Psychrobacter sanguinis

Class: Amino-acid degradation. Proteins placed by automatic annotation (unreviewed entries).

Member: 3-hydroxyisobutyrate dehydrogenase (EC 1.1.1.31). Genes: mmsB (GB996_01830, A0A844LXX9)
  3-hydroxy-2-methylpropanoate + NAD(+) = 2-methyl-3-oxopropanoate + NADH + H(+) [RHEA:17681]
